Homologous recombination - Clostridium autoethanogenum
KEGG pathway cah03440
Organism: Clostridium autoethanogenum (Prokaryotes > Bacteria > Clostridia > Clostridium)
Derived from the reference map by orthology, which does not show that the pathway is active here.
Class: Genetic Information Processing > Replication and repair

Genes:
recJ (CAETHG_3018): single-stranded-DNA-specific exonuclease RecJ [K07462; EC 3.1.-.-]
ssb (CAETHG_2104): single-stranded DNA-binding protein [K03111]
ssb (CAETHG_3105): single-stranded DNA-binding protein [K03111]
recR (CAETHG_2201): recombination mediator RecR [K06187]
recA (CAETHG_3411): recombinase RecA [K03553]
polA (CAETHG_1259): DNA polymerase I [K02335; EC 2.7.7.7]
ruvA (CAETHG_1281): Holliday junction branch migration protein RuvA [K03550]
ruvB (CAETHG_1280): Holliday junction branch migration DNA helicase RuvB [K03551; EC 5.6.2.4]
CAETHG_1648: putative DNA binding domain-containing protein [K03655; EC 5.6.2.4]
recG (CAETHG_3351): ATP-dependent DNA helicase RecG [K03655; EC 5.6.2.4]
CAETHG_2359: ATP-dependent RecD-like DNA helicase [K03581; EC 3.1.11.5]
CAETHG_2438: DNA polymerase III subunit alpha [K02337; EC 2.7.7.7]
polC (CAETHG_1073): DNA polymerase III subunit alpha [K03763; EC 2.7.7.7]
dnaN (CAETHG_2125): DNA polymerase III subunit beta [K02338; EC 2.7.7.7]
dnaX (CAETHG_2199): DNA polymerase III subunit gamma/tau [K02343; EC 2.7.7.7]
holA (CAETHG_2882): DNA polymerase III subunit delta [K02340; EC 2.7.7.7]
CAETHG_2247: DNA polymerase III subunit delta' [K02341; EC 2.7.7.7]
CAETHG_1533: exonuclease domain-containing protein [K02342; EC 2.7.7.7]
CAETHG_4048: 3'-5' exonuclease [K02342; EC 2.7.7.7]
priA (CAETHG_3337): primosomal protein N' [K04066; EC 5.6.2.4]
